7-cyano-7-deazaguanine biosynthesis in Enteroscipio rubneri

Class: Purine metabolism. Proteins placed by automatic annotation (unreviewed entries).

Member: 6-carboxytetrahydropterin synthase (EC 4.1.2.50). Genes: C2L71_05310 (A0A2K2UC84)
  7,8-dihydroneopterin 3'-triphosphate + H2O = 6-carboxy-5,6,7,8-tetrahydropterin + triphosphate + acetaldehyde + 2 H(+) [RHEA:27966]
